Pathway: O-Antigen repeat unit biosynthesis - Shewanella sediminis
KEGG pathway sse00542
Organism: Shewanella sediminis (Prokaryotes > Bacteria > other Gammaproteobacteria > Shewanella)
Genes are placed on KEGG's reference pathway by orthology. The organism may not use every step.
Class: Metabolism > Glycan biosynthesis and metabolism

Genes
- Ssed_3031: undecaprenyl-phosphate alpha-N-acetylglucosaminyl 1-phosphatetransferase [K02851; EC 2.7.8.33, 2.7.8.35]
